Organism: Mus musculus (translated from human by orthology)

Regulation collected from pathway and interaction resources:
Myc (Myc proto-oncogene protein) inhibits [this gene product] [SPIKE; PMID 17093053]
Ar (Androgen receptor) regulates transcription of [this gene product] [HTRIdb; PMID 20610535]

Target: Cmtr1
Identifier: Q9DBC3
Protein name: Cap-specific mRNA (nucleoside-2'-O-)-methyltransferase 1